Alanine, aspartate and glutamate metabolism - Methylocapsa sp. D3K7
KEGG pathway medk00250
Organism: Methylocapsa sp. D3K7 (Prokaryotes > Bacteria > Alphaproteobacteria > Methylocapsa)
Derived from the reference map by orthology, which does not show that the pathway is active here.
Class: Metabolism > Amino acid metabolism

Reactions:
- L-Glutamate <=> Ammonia + 2-Oxoglutarate. L-Glutamate + NADP+ + H2O <=> 2-Oxoglutarate + Ammonia + NADPH + H+ (R00248, EC 1.4.1.13). Catalysed by glutamate synthase (NADPH) small chain: QEV83_15790.
- L-Glutamine + 2-Oxoglutarate => L-Glutamate. 2 L-Glutamate + NADP+ <=> L-Glutamine + 2-Oxoglutarate + NADPH + H+ (R00114, EC 1.4.1.13). Catalysed by glutamate synthase (NADPH) small chain: QEV83_15790.
- L-Glutamate => L-Glutamine. ATP + L-Glutamate + Ammonia <=> ADP + Orthophosphate + L-Glutamine (R00253, EC 6.3.1.2). Catalysed by glutamine synthetase: QEV83_06755, glnA (QEV83_06765).
- L-Glutamine => Ammonia + L-Glutamate. L-Glutamine + H2O <=> L-Glutamate + Ammonia (R00256, EC 3.5.1.2, 6.3.5.5). Catalysed by glutaminase: glsA (QEV83_00340); carbamoyl-phosphate synthase large subunit: carB (QEV83_02035); carbamoyl-phosphate synthase small subunit: carA (QEV83_00650); phosphoribosylformylglycinamidine synthase subunit PurQ / glutaminase: purQ (QEV83_13725).
- L-Glutamine => Carbamoyl phosphate. 2 ATP + L-Glutamine + HCO3- + H2O <=> 2 ADP + Orthophosphate + L-Glutamate + Carbamoyl phosphate (R00575, EC 6.3.5.5). Catalysed by carbamoyl-phosphate synthase large subunit: carB; carbamoyl-phosphate synthase small subunit: carA.
- L-Glutamine => D-Glucosamine 6-phosphate. L-Glutamine + D-Fructose 6-phosphate <=> L-Glutamate + D-Glucosamine 6-phosphate (R00768, EC 2.6.1.16). Catalysed by glutamine---fructose-6-phosphate transaminase (isomerizing): glmS (QEV83_04750).
- L-Glutamine => 5-Phosphoribosylamine. 5-Phosphoribosylamine + Diphosphate + L-Glutamate <=> L-Glutamine + 5-Phospho-alpha-D-ribose 1-diphosphate + H2O (R01072, EC 2.4.2.14). Catalysed by amidophosphoribosyltransferase: purF (QEV83_06700).
- (S)-1-Pyrroline-5-carboxylate <=> L-Glutamate. (S)-1-Pyrroline-5-carboxylate + NAD+ + 2 H2O <=> L-Glutamate + NADH + H+ (R00707, EC 1.2.1.88). Catalysed by RHH-type transcriptional regulator, proline utilization regulon repressor / proline dehydrogenase / delta 1-pyrroline-5-carboxylate dehydrogenase: putA (QEV83_00015).
- (S)-1-Pyrroline-5-carboxylate <=> L-Glutamate. (S)-1-Pyrroline-5-carboxylate + NADP+ + 2 H2O <=> L-Glutamate + NADPH + H+ (R00708, EC 1.2.1.88). Catalysed by RHH-type transcriptional regulator, proline utilization regulon repressor / proline dehydrogenase / delta 1-pyrroline-5-carboxylate dehydrogenase: putA.
- Pyruvate => L-Alanine. L-Alanine + NAD+ + H2O <=> Pyruvate + Ammonia + NADH + H+ (R00396, EC 1.4.1.1). Catalysed by alanine dehydrogenase: ald (QEV83_14250).
- L-Alanine => Pyruvate. L-Alanine + Glyoxylate <=> Pyruvate + Glycine (R00369, EC 2.6.1.44). Catalysed by alanine-glyoxylate transaminase / serine-glyoxylate transaminase / serine-pyruvate transaminase: QEV83_04565.
- L-Aspartate <=> Oxaloacetate. L-Aspartate + 2-Oxoglutarate <=> Oxaloacetate + L-Glutamate (R00355, EC 2.6.1.1). Catalysed by aspartate aminotransferase: QEV83_05580.
- L-Aspartate => Oxaloacetate. L-Aspartate + H2O + Oxygen <=> Oxaloacetate + Ammonia + Hydrogen peroxide (R00357, EC 1.4.3.16). Catalysed by L-aspartate oxidase: QEV83_13530.
- L-Aspartate => Fumarate. L-Aspartate <=> Fumarate + Ammonia (R00490, EC 4.3.1.1). Catalysed by aspartate ammonia-lyase: QEV83_11510.
- L-Aspartate <=> L-Asparagine. ATP + L-Aspartate + L-Glutamine + H2O <=> AMP + Diphosphate + L-Asparagine + L-Glutamate (R00578, EC 6.3.5.4). Catalysed by asparagine synthase (glutamine-hydrolysing): asnB (QEV83_08095).
- L-Aspartate => N6-(1,2-Dicarboxyethyl)-AMP. GTP + IMP + L-Aspartate <=> GDP + Orthophosphate + N6-(1,2-Dicarboxyethyl)-AMP (R01135, EC 6.3.4.4). Catalysed by adenylosuccinate synthase: QEV83_06530.
- N6-(1,2-Dicarboxyethyl)-AMP => Fumarate. N6-(1,2-Dicarboxyethyl)-AMP <=> Fumarate + AMP (R01083, EC 4.3.2.2). Catalysed by adenylosuccinate lyase: purB (QEV83_12860).
- L-Aspartate => N-Carbamoyl-L-aspartate. Carbamoyl phosphate + L-Aspartate <=> Orthophosphate + N-Carbamoyl-L-aspartate (R01397, EC 2.1.3.2). Catalysed by aspartate carbamoyltransferase catalytic subunit: QEV83_08570.
- L-Aspartate => N-(L-Arginino)succinate. ATP + L-Citrulline + L-Aspartate <=> AMP + Diphosphate + N-(L-Arginino)succinate (R01954, EC 6.3.4.5). Catalysed by argininosuccinate synthase: QEV83_04415.
- N-(L-Arginino)succinate => Fumarate. N-(L-Arginino)succinate <=> Fumarate + L-Arginine (R01086, EC 4.3.2.1). Catalysed by argininosuccinate lyase: QEV83_11375, argH (QEV83_13685).
